EMBL GEMs Deinococcus frigens DSM 12807: Nucleotide Salvage Pathway
Organism: Deinococcus frigens DSM 12807
117 reactions and 65 genes.
The model file names no subsystems; reactions are grouped by the subsystem or pathway that their identifiers have in BiGG, VMH, KEGG or MetaCyc, so a group may be only a fragment of its pathway.

1. 2',3'-cyclic-nucleotide phosphodiesterase (UMP) (periplasm) (23PDE2pp), EC 3.1.4.16
   2',3'-Cyclic UMP + H2O => 3'-UMP + H+  (periplasm)
   Genes: WP_051668081.1

2. 3'-nucleotidase (UMP) (periplasm) (3NTD2pp), EC 3.1.3.6
   3'-UMP + H2O => Phosphate + Uridine  (periplasm)
   Genes: WP_051668081.1

3. 2',3'-cyclic-nucleotide phosphodiesterase (CMP) (periplasm) (23PDE4pp), EC 3.1.4.16
   2',3'-Cyclic CMP + H2O => 3'-cmp + H+  (periplasm)
   Genes: WP_051668081.1

4. 3'-nucleotidase (CMP) (periplasm) (3NTD4pp), EC 3.1.3.6
   3'-cmp + H2O => Cytidine + Phosphate  (periplasm)
   Genes: WP_051668081.1

5. 2',3'-cyclic-nucleotide phosphodiesterase (AMP) (periplasm) (23PDE7pp), EC 3.1.4.16
   2',3'-Cyclic AMP + H2O => 3'-AMP + H+  (periplasm)
   Genes: WP_051668081.1

6. 3'-nucleotidase (AMP) (periplasm) (3NTD7pp), EC 3.1.3.6
   3'-AMP + H2O => Adenosine + Phosphate  (periplasm)
   Genes: WP_051668081.1

7. 2',3'-cyclic-nucleotide phosphodiesterase (GMP) (periplasm) (23PDE9pp), EC 3.1.4.16
   2',3'-Cyclic GMP + H2O => 3'-GMP + H+  (periplasm)
   Genes: WP_051668081.1

8. 3'-nucleotidase (GMP) (periplasm) (3NTD9pp), EC 3.1.3.6
   3'-GMP + H2O => Guanosine + Phosphate  (periplasm)
   Genes: WP_051668081.1

9. Adenylate kinase (ADK1), EC 2.7.4.3
   AMP + ATP <=> 2 ADP  (cytosol)
   Genes: WP_029476448.1

10. Adentylate kinase (GTP) (ADK3), EC 2.7.4.4
   AMP + GTP <=> ADP + GDP  (cytosol)
   Genes: WP_029476448.1

11. Adenylate cyclase (ADNCYC), EC 4.6.1.1
   ATP => CAMP + Diphosphate  (cytosol)
   Genes: WP_051668478.1

12. 3',5'-cyclic-nucleotide phosphodiesterase (PDE1), EC 3.1.4.53
   CAMP + H2O => AMP + H+  (cytosol)
   Genes: WP_084147767.1 or WP_084147923.1

13. Ap4A synthetase (AP4AS), EC 2.7.7
   2 ATP + H+ => P1,P4-Bis(5'-adenosyl) tetraphosphate + Diphosphate  (cytosol)
   Genes: WP_029474878.1

14. Ap4A hydrolase (AP4AH), EC 3.6.1.41
   P1,P4-Bis(5'-adenosyl) tetraphosphate + H2O => 2 ADP + 2 H+  (cytosol)
   Genes: WP_029478390.1 or WP_051668413.1

15. ATP amine hydrolysis (spontaneous) (ATPHs), EC 3.5.4.18
   ATP + H+ + H2O => ITP + Ammonium  (cytosol)
   Genes: none (spontaneous)

16. Adentylate kinase (ITP) (ADK4)
   AMP + ITP <=> ADP + IDP  (cytosol)
   Genes: WP_029476448.1

17. Nucleoside-triphosphatase (ITP) (NTP10), EC 3.6.1.5
   H2O + ITP => H+ + IDP + Phosphate  (cytosol)
   Genes: WP_029478972.1

18. Nucleoside triphosphate pyrophosphorylase (itp) (NTPP9), EC 3.6.1.8
   H2O + ITP => H+ + IMP + Diphosphate  (cytosol)
   Genes: WP_029475950.1

19. Cytosine deaminase (CSND), EC 3.5.4.1
   Cytosine + H+ + H2O => Ammonium + Uracil  (cytosol)
   Genes: WP_084147841.1

20. Deoxyuridine phosphorylase (DURIPP), EC 2.4.2.4
   Deoxyuridine + Phosphate <=> 2-Deoxy-D-ribose 1-phosphate + Uracil  (cytosol)
   Genes: WP_029476339.1 or WP_029477392.1

21. Purine-nucleoside phosphorylase (Deoxyadenosine) (PUNP2), EC 2.4.2.1
   Deoxyadenosine + Phosphate <=> 2-Deoxy-D-ribose 1-phosphate + Adenine  (cytosol)
   Genes: WP_029476339.1

22. Purine-nucleoside phosphorylase (Deoxyguanosine) (PUNP4), EC 2.4.2.4
   Deoxyguanosine + Phosphate <=> 2-Deoxy-D-ribose 1-phosphate + Guanine  (cytosol)
   Genes: WP_029476339.1

23. Purine-nucleoside phosphorylase (Deoxyinosine) (PUNP6), EC 2.4.2.4
   Deoxyinosine + Phosphate <=> 2-Deoxy-D-ribose 1-phosphate + Hypoxanthine  (cytosol)
   Genes: WP_029476339.1

24. Thymidine phosphorylase (TMDPP), EC 2.4.2.4
   Phosphate + Thymidine <=> 2-Deoxy-D-ribose 1-phosphate + Thymine  (cytosol)
   Genes: WP_029477392.1

25. Hypoxanthine dehydrogenase (HXAND), EC 1.17.1.4
   H2O + Hypoxanthine + NAD+ => H+ + NADH + Xanthine  (cytosol)
   Genes: WP_029474908.1 or (WP_029478176.1 and WP_029478177.1)

26. Purine-nucleoside phosphorylase (Xanthosine) (PUNP7), EC 2.4.2.1
   Phosphate + Xanthosine <=> Alpha-D-Ribose 1-phosphate + Xanthine  (cytosol)
   Genes: WP_029476339.1

27. Purine-nucleoside phosphorylase (Adenosine) (PUNP1), EC 2.4.2.1
   Adenosine + Phosphate <=> Adenine + Alpha-D-Ribose 1-phosphate  (cytosol)
   Genes: WP_029476339.1

28. Adenine deaminase (ADD), EC 3.5.4.2
   Adenine + H+ + H2O => Hypoxanthine + Ammonium  (cytosol)
   Genes: WP_051668483.1

29. Hypoxanthine phosphoribosyltransferase (Hypoxanthine) (HXPRT), EC 2.4.2.8
   Hypoxanthine + 5-Phospho-alpha-D-ribose 1-diphosphate => IMP + Diphosphate  (cytosol)
   Genes: WP_029474820.1

30. Purine-nucleoside phosphorylase (Inosine) (PUNP5), EC 2.4.2.15
   Inosine + Phosphate <=> Hypoxanthine + Alpha-D-Ribose 1-phosphate  (cytosol)
   Genes: WP_029476339.1

31. Purine-nucleoside phosphorylase (Guanosine) (PUNP3), EC 2.4.2.15
   Guanosine + Phosphate <=> Guanine + Alpha-D-Ribose 1-phosphate  (cytosol)
   Genes: WP_029476339.1

32. Guanine deaminase (GUAD), EC 3.5.4.3
   Guanine + H+ + H2O => Ammonium + Xanthine  (cytosol)
   Genes: WP_034418021.1 or WP_034418488.1

33. Xanthine dehydrogenase (XAND), EC 1.17.1.4
   H2O + NAD+ + Xanthine => H+ + NADH + Urate  (cytosol)
   Genes: WP_029474908.1 or (WP_029478176.1 and WP_029478177.1)

34. Xanthine phosphoribosyltransferase (XPPT), EC 2.4.2.8
   5-Phospho-alpha-D-ribose 1-diphosphate + Xanthine => Diphosphate + Xanthosine 5'-phosphate  (cytosol)
   Genes: WP_029476185.1

35. 5'-nucleotidase (XMP) (NTD10), EC 3.1.3.5
   H2O + Xanthosine 5'-phosphate => Phosphate + Xanthosine  (cytosol)
   Genes: WP_051668081.1

36. Guanine phosphoribosyltransferase (GUAPRT), EC 2.4.2.8
   Guanine + 5-Phospho-alpha-D-ribose 1-diphosphate => GMP + Diphosphate  (cytosol)
   Genes: WP_029474820.1 or WP_029476162.1

37. Guanylate kinase (GMP:ATP) (GK1), EC 2.7.4.8
   ATP + GMP <=> ADP + GDP  (cytosol)
   Genes: WP_029476809.1

38. 5'-nucleotidase (GMP) (NTD9), EC 3.1.3.5
   GMP + H2O => Guanosine + Phosphate  (cytosol)
   Genes: WP_051668081.1

39. Pyrimidine-nucleoside phosphorylase (uracil) (PYNP2r), EC 2.4.2.3
   Phosphate + Uridine <=> Alpha-D-Ribose 1-phosphate + Uracil  (cytosol)
   Genes: WP_029477392.1

40. Uracil phosphoribosyltransferase (UPPRT), EC 2.4.2.9
   5-Phospho-alpha-D-ribose 1-diphosphate + Uracil => Diphosphate + UMP  (cytosol)
   Genes: WP_029477001.1 or WP_029477723.1

41. 5'-nucleotidase (UMP) (NTD2), EC 3.1.3.5
   H2O + UMP => Phosphate + Uridine  (cytosol)
   Genes: WP_029478952.1 or WP_051668081.1

42. Uridine kinase  ATPUridine (URIK1), EC 2.7.1.48
   ATP + Uridine => ADP + H+ + UMP  (cytosol)
   Genes: WP_029478007.1

43. UMP kinase (UMPK), EC 2.7.4.4
   ATP + UMP <=> ADP + UDP  (cytosol)
   Genes: WP_029475151.1 or WP_051667944.1 or WP_051668489.1

44. Uridine kinase (GTP:Uridine) (URIK2), EC 2.7.1.48
   GTP + Uridine => GDP + H+ + UMP  (cytosol)
   Genes: WP_029478007.1

45. Adenine phosphoribosyltransferase (ADPT), EC 2.4.2.8
   Adenine + 5-Phospho-alpha-D-ribose 1-diphosphate => AMP + Diphosphate  (cytosol)
   Genes: WP_029476162.1

46. Cytidylate kinase (CMP) (CYTK1), EC 2.7.4.25
   ATP + CMP <=> ADP + CDP  (cytosol)
   Genes: WP_051667944.1 or WP_051668489.1

47. Nucleoside-diphosphate kinase (ATP:CDP) (NDPK3), EC 2.7.4.6
   ATP + CDP <=> ADP + CTP  (cytosol)
   Genes: WP_029475700.1

48. Nucleoside-triphosphatase (CTP) (NTP5), EC 3.6.1.5
   CTP + H2O => CDP + H+ + Phosphate  (cytosol)
   Genes: WP_029478972.1

49. Pyruvate kinase(4) (PYK4), EC 2.7.1.40
   CDP + H+ + Phosphoenolpyruvate => CTP + Pyruvate  (cytosol)
   Genes: WP_029477223.1

50. Nucleoside triphosphate pyrophosphorylase (ctp) (NTPP4), EC 3.6.1.8
   CTP + H2O => CMP + H+ + Diphosphate  (cytosol)
   Genes: WP_029476940.1 or WP_029477622.1

51. Ribonucleoside triphosphate reductase  CTP (RNTR3), EC 1.17.4.2
   CTP + Reduced thioredoxin => DCTP + H2O + Oxidized thioredoxin  (cytosol)
   Genes: WP_084148101.1

52. DCTP deaminase (DCTPD), EC 3.5.4.13
   DCTP + H+ + H2O => DUTP + Ammonium  (cytosol)
   Genes: WP_029477928.1

53. DUTP diphosphatase (DUTPDP), EC 3.6.1.23
   DUTP + H2O => DUMP + H+ + Diphosphate  (cytosol)
   Genes: WP_029477448.1 or WP_029479512.1

54. 5'-nucleotidase (dUMP) (NTD1), EC 3.1.3.89
   DUMP + H2O => Deoxyuridine + Phosphate  (cytosol)
   Genes: WP_029478952.1 or WP_051668081.1

55. Deoxyuridine kinase (ATP:Deoxyuridine) (DURIK1), EC 2.7.1.21
   ATP + Deoxyuridine => ADP + DUMP + H+  (cytosol)
   Genes: WP_051668365.1

56. Thymidylate synthase (TMDS), EC 2.1.1.45
   DUMP + 5,10-Methylenetetrahydrofolate => 7,8-Dihydrofolate + DTMP  (cytosol)
   Genes: WP_029476022.1 or WP_029476729.1

57. DTMP kinase (DTMPK), EC 2.7.4.9
   ATP + DTMP <=> ADP + DTDP  (cytosol)
   Genes: WP_029478248.1

58. Nucleoside-diphosphate kinase (ATP:dTDP) (NDPK4), EC 2.7.4.6
   ATP + DTDP <=> ADP + DTTP  (cytosol)
   Genes: WP_029475700.1

59. Nucleoside triphosphate pyrophosphorylase (dttp) (NTPP7), EC 3.6.1.19
   DTTP + H2O => DTMP + H+ + Diphosphate  (cytosol)
   Genes: WP_029476940.1 or WP_029479512.1

60. 5'-nucleotidase (dTMP) (NTD5), EC 3.1.3.89
   DTMP + H2O => Phosphate + Thymidine  (cytosol)
   Genes: WP_029478952.1 or WP_051668081.1

61. Thymidine kinase (ATP:thymidine) (TMDK1), EC 2.7.1.21
   ATP + Thymidine => ADP + DTMP + H+  (cytosol)
   Genes: WP_051668365.1

62. Uridylate kinase (dUMP) (URIDK2r), EC 2.7.4.9
   ATP + DUMP <=> ADP + DUDP  (cytosol)
   Genes: WP_029475151.1

63. Nucleoside-diphosphate kinase (ATP:dUDP) (NDPK6), EC 2.7.4.6
   ATP + DUDP <=> ADP + DUTP  (cytosol)
   Genes: WP_029475700.1

64. Nucleoside-diphosphate kinase (ATP:dCDP) (NDPK7), EC 2.7.4.6
   ATP + DCDP <=> ADP + DCTP  (cytosol)
   Genes: WP_029475700.1

65. Nucleoside triphosphate pyrophosphorylase (dctp) (NTPP3), EC 3.6.1.65
   DCTP + H2O => DCMP + H+ + Diphosphate  (cytosol)
   Genes: WP_029476940.1 or WP_029477622.1 or WP_029479512.1

66. Cytidylate kinase (dCMP) (CYTK2), EC 2.7.4.25
   ATP + DCMP <=> ADP + DCDP  (cytosol)
   Genes: WP_051667944.1

67. 5'-nucleotidase (dCMP) (NTD3), EC 3.1.3.89
   DCMP + H2O => Deoxycytidine + Phosphate  (cytosol)
   Genes: WP_051668081.1

68. Deoxycytidine deaminase (DCYTD), EC 3.5.4.5
   Deoxycytidine + H+ + H2O => Deoxyuridine + Ammonium  (cytosol)
   Genes: WP_029478448.1

69. Ribonucleoside-diphosphate reductase (CDP) (RNDR3), EC 1.17.4.1
   CDP + Reduced thioredoxin => DCDP + H2O + Oxidized thioredoxin  (cytosol)
   Genes: WP_029476421.1 or WP_084147878.1 or WP_084148035.1

70. Diguanylate cyclase (DGUNC)
   2 GTP => 2 Diphosphate + Cyclic diguanosine monophosphate  (cytosol)
   Genes: WP_029475476.1 or WP_029475560.1 or WP_029475697.1 or WP_029477381.1 or WP_029478774.1 or WP_029479637.1 or WP_051668279.1 or WP_051668788.1 or WP_051668814.1 or WP_084147792.1 or WP_084148073.1

71. GTP diphosphohydrolase (GTPH1), EC 3.6.1.5
   GTP + 2 H2O => GMP + 2 H+ + 2 Phosphate  (cytosol)
   Genes: WP_034419017.1

72. GTP amine hydrolysis (spontaneous) (GTPHs)
   GTP + H+ + H2O => Ammonium + XTP  (cytosol)
   Genes: none (spontaneous)

73. Nucleoside triphosphate pyrophosphorylase (xtp) (NTPP11), EC 3.6.1.66
   H2O + XTP => H+ + Diphosphate + Xanthosine 5'-phosphate  (cytosol)
   Genes: WP_029475950.1

74. Linear diguanylate phosphodiesterase (LDGUNPD)
   H2O + 5-Phosphoguanylyl(3->5)guanosine => 2 GMP + H+  (cytosol)

75. Nucleoside-diphosphate kinase (ATP:GDP) (NDPK1), EC 2.7.4.6
   ATP + GDP <=> ADP + GTP  (cytosol)
   Genes: WP_029475700.1

76. Nucleoside-diphosphate kinase (ATP:UDP) (NDPK2), EC 2.7.4.6
   ATP + UDP <=> ADP + UTP  (cytosol)
   Genes: WP_029475700.1

77. Nucleoside triphosphate pyrophosphorylase (utp) (NTPP8), EC 3.6.1.8
   H2O + UTP => H+ + Diphosphate + UMP  (cytosol)
   Genes: WP_029476940.1

78. Ribonucleoside triphosphate reductase  UTP (RNTR4), EC 1.17.4.2
   Reduced thioredoxin + UTP => DUTP + H2O + Oxidized thioredoxin  (cytosol)
   Genes: WP_084148101.1

79. Nicotinate-nucleotide adenylyltransferase (NNATr), EC 2.7.7.18
   ATP + H+ + Nicotinate D-ribonucleotide <=> Deamino-NAD+ + Diphosphate  (cytosol)
   Genes: WP_051668628.1

80. 5'-nucleotidase (XMP) (NTD10pp), EC 3.1.3.5
   H2O + Xanthosine 5'-phosphate => Phosphate + Xanthosine  (periplasm)
   Genes: WP_029477825.1

81. 5'-nucleotidase (IMP) (NTD11pp), EC 3.1.3.5
   H2O + IMP => Inosine + Phosphate  (periplasm)
   Genes: WP_029477825.1

82. 5'-nucleotidase (UMP) (NTD2pp), EC 3.1.3.5
   H2O + UMP => Phosphate + Uridine  (periplasm)
   Genes: WP_029477825.1

83. 5'-nucleotidase (dCMP) (NTD3pp), EC 3.1.3.89
   DCMP + H2O => Deoxycytidine + Phosphate  (periplasm)
   Genes: WP_029477825.1

84. 5'-nucleotidase (CMP) (NTD4), EC 3.1.3.91
   CMP + H2O => Cytidine + Phosphate  (cytosol)
   Genes: WP_051668081.1

85. Cytidine deaminase (CYTD), EC 3.5.4.5
   Cytidine + H+ + H2O => Ammonium + Uridine  (cytosol)
   Genes: WP_029478448.1

86. ATP:cytidine 5'-phosphotransferase (CYTDK1), EC 2.7.1.48
   ATP + Cytidine => ADP + CMP + H+  (cytosol)
   Genes: WP_029478007.1

87. Cytidine kinase (GTP) (CYTDK2), EC 2.7.1.48
   Cytidine + GTP => CMP + GDP + H+  (cytosol)
   Genes: WP_029478007.1

88. 5'-nucleotidase (CMP) (NTD4pp), EC 3.1.3.91
   CMP + H2O => Cytidine + Phosphate  (periplasm)
   Genes: WP_029477825.1

89. 5'-nucleotidase (dTMP) (NTD5pp), EC 3.1.3.89
   DTMP + H2O => Phosphate + Thymidine  (periplasm)
   Genes: WP_029477825.1

90. 5'-nucleotidase (dAMP) (NTD6pp), EC 3.1.3.89
   DAMP + H2O => Deoxyadenosine + Phosphate  (periplasm)
   Genes: WP_029477825.1

91. 5'-nucleotidase (AMP) (NTD7), EC 3.1.3.5
   AMP + H2O => Adenosine + Phosphate  (cytosol)
   Genes: WP_051668081.1

92. Adenosine kinase (ADNK1), EC 2.7.1.74
   Adenosine + ATP => ADP + AMP + H+  (cytosol)
   Genes: WP_029475335.1 or WP_029476448.1

93. 5'-nucleotidase (AMP) (NTD7pp), EC 3.1.3.5
   AMP + H2O => Adenosine + Phosphate  (periplasm)
   Genes: WP_029477825.1

94. 5'-nucleotidase (dGMP) (NTD8pp), EC 3.1.3.89
   DGMP + H2O => Deoxyguanosine + Phosphate  (periplasm)
   Genes: WP_029477825.1

95. 5'-nucleotidase (GMP) (NTD9pp), EC 3.1.3.5
   GMP + H2O => Guanosine + Phosphate  (periplasm)
   Genes: WP_029477825.1

96. Nucleoside-triphosphatase (GTP) (NTP3), EC 3.6.5.6
   GTP + H2O => GDP + H+ + Phosphate  (cytosol)
   Genes: WP_029478972.1

97. Nucleoside triphosphate pyrophosphorylase (gtp) (NTPP2), EC 3.6.1.8
   GTP + H2O => GMP + H+ + Diphosphate  (cytosol)
   Genes: WP_029475490.1 or WP_029476940.1 or WP_029477923.1

98. Nucleoside triphosphate pyrophosphorylase (atp) (NTPP6), EC 3.6.1.8
   ATP + H2O => AMP + H+ + Diphosphate  (cytosol)
   Genes: WP_029476940.1

99. Pyruvate kinase(2) (PYK2), EC 2.7.1.40
   H+ + Phosphoenolpyruvate + UDP => Pyruvate + UTP  (cytosol)
   Genes: WP_029477223.1

100. Pyruvate kinase(3) (PYK3), EC 2.7.1.40
   GDP + H+ + Phosphoenolpyruvate => GTP + Pyruvate  (cytosol)
   Genes: WP_029477223.1

101. Ribonucleoside-diphosphate reductase (ADP) (RNDR1), EC 1.17.4.1
   ADP + Reduced thioredoxin => DADP + H2O + Oxidized thioredoxin  (cytosol)
   Genes: WP_029476421.1 or WP_084147878.1 or WP_084148035.1

102. Deoxyadenylate kinase (DADK), EC 2.7.4.3
   ATP + DAMP <=> ADP + DADP  (cytosol)
   Genes: WP_029475390.1 or WP_029476448.1

103. Nucleoside-diphosphate kinase (ATP:dADP) (NDPK8), EC 2.7.4.6
   ATP + DADP <=> ADP + DATP  (cytosol)
   Genes: WP_029475700.1

104. DATP amine hydrolysis (spontaneous) (DATPHs)
   DATP + H+ + H2O => DITP + Ammonium  (cytosol)
   Genes: none (spontaneous)

105. Nucleoside triphosphate pyrophosphorylase (ditp) (NTPP10), EC 3.6.1.66
   DITP + H2O => DIMP + H+ + Diphosphate  (cytosol)
   Genes: WP_029475950.1

106. 5'-nucleotidase (dIMP) (NTD12)
   DIMP + H2O => Deoxyinosine + Phosphate  (cytosol)

107. Nucleoside triphosphate pyrophosphorylase (datp) (NTPP5), EC 3.6.1.19
   DATP + H2O => DAMP + H+ + Diphosphate  (cytosol)
   Genes: WP_029476940.1

108. 5'-nucleotidase (dAMP) (NTD6), EC 3.1.3.89
   DAMP + H2O => Deoxyadenosine + Phosphate  (cytosol)
   Genes: WP_051668081.1

109. Ribonucleoside-diphosphate reductase (GDP) (RNDR2), EC 1.17.4.1
   GDP + Reduced thioredoxin => DGDP + H2O + Oxidized thioredoxin  (cytosol)
   Genes: WP_029476421.1 or WP_084147878.1 or WP_084148035.1

110. Deoxyguanylate kinase (dGMP:ATP) (DGK1), EC 2.7.4.8
   ATP + DGMP <=> ADP + DGDP  (cytosol)
   Genes: WP_029476809.1

111. Nucleoside-diphosphate kinase (ATP:dGDP) (NDPK5), EC 2.7.4.6
   ATP + DGDP <=> ADP + DGTP  (cytosol)
   Genes: WP_029475700.1

112. Nucleoside triphosphate pyrophosphorylase (dgtp) (NTPP1), EC 3.6.1.19
   DGTP + H2O => DGMP + H+ + Diphosphate  (cytosol)
   Genes: WP_029475490.1 or WP_029476940.1 or WP_029477923.1

113. 5'-nucleotidase (dGMP) (NTD8), EC 3.1.3.89
   DGMP + H2O => Deoxyguanosine + Phosphate  (cytosol)
   Genes: WP_051668081.1

114. Nucleoside triphosphate tripolyhydrolase (NTPTP1), EC 3.1.5.1
   DGTP + H2O => Deoxyguanosine + Inorganic triphosphate  (cytosol)
   Genes: WP_029475196.1

115. Ribonucleoside-diphosphate reductase (UDP) (RNDR4), EC 1.17.4.1
   Reduced thioredoxin + UDP => DUDP + H2O + Oxidized thioredoxin  (cytosol)
   Genes: WP_029476421.1 or WP_084147878.1 or WP_084148035.1

116. Ribonucleoside triphosphate reductase  ATP (RNTR1), EC 1.17.4.2
   ATP + Reduced thioredoxin => DATP + H2O + Oxidized thioredoxin  (cytosol)
   Genes: WP_084148101.1

117. Ribonucleoside triphosphate reductase  GTP (RNTR2), EC 1.17.4.2
   GTP + Reduced thioredoxin => DGTP + H2O + Oxidized thioredoxin  (cytosol)
   Genes: WP_084148101.1

Genes: WP_051668081.1, WP_051668483.1, WP_029476448.1, WP_051668478.1, WP_029475335.1, WP_029476162.1, WP_029478390.1, WP_051668413.1, WP_029474878.1, WP_084147841.1, WP_029478448.1, WP_029478007.1, WP_051667944.1, WP_051668489.1, WP_029475390.1, WP_029477928.1, WP_029476809.1, WP_029475476.1, WP_029475560.1, WP_029475697.1, WP_029477381.1, WP_029478774.1, WP_029479637.1, WP_051668279.1, WP_051668788.1, WP_051668814.1, WP_084147792.1, WP_084148073.1, WP_029478248.1, WP_051668365.1, WP_029476339.1, WP_029477392.1, WP_029477448.1, WP_029479512.1, WP_034419017.1, WP_034418021.1, WP_034418488.1, WP_029474820.1, WP_029474908.1, WP_029478176.1, WP_029478177.1, WP_029475700.1, WP_051668628.1, WP_029478952.1, WP_029477825.1, WP_029478972.1, WP_029475490.1, WP_029476940.1, WP_029477923.1, WP_029475950.1, WP_029477622.1, WP_029475196.1, WP_084147767.1, WP_084147923.1, WP_029477223.1, WP_029476421.1, WP_084147878.1, WP_084148035.1, WP_084148101.1, WP_029476022.1, WP_029476729.1, WP_029475151.1, WP_029477001.1, WP_029477723.1, WP_029476185.1